Protein export - Eremothecium cymbalariae
KEGG pathway erc03060
Organism: Eremothecium cymbalariae (Eukaryotes > Fungi > Ascomycetes > Saccharomycetes)
The steps and any description are KEGG's general ones. This genome's genes are matched to them by orthology.
Only part of this genome's gene assignments is listed here.
Class: Genetic Information Processing > Folding, sorting and degradation

## Genes
- Ecym_5621: hypothetical protein [K01551; EC 7.3.2.7, 7.3.-.-]
- Ecym_5613: signal recognition particle subunit SRP14 [K03104]
- Ecym_2704: signal recognition particle subunit SRP19 [K03105]
- Ecym_3433: Hypothetical protein [K03106; EC 3.6.5.4]
- Ecym_2143: signal recognition particle subunit SRP68 [K03107]
- Ecym_2192: signal recognition particle subunit SRP72 [K03108]
- Ecym_5540: YidC/Oxa1 family membrane protein insertase [K03217]
- Ecym_7218: hypothetical protein [K07342]
- Ecym_4706: hypothetical protein [K09481]
- Ecym_8263: Hypothetical protein [K09490; EC 5.6.1.10]
- Ecym_2374: Hypothetical protein [K09540]
- Ecym_5605: mitochondrial inner membrane protease subunit 1 [K09647; EC 3.4.21.-]
- Ecym_2304: mitochondrial inner membrane protease subunit 2 [K09648; EC 3.4.21.-]
- Ecym_2332: Hypothetical protein [K10956]
- Ecym_2777: Hypothetical protein [K10956]
- Ecym_8236: signal recognition particle receptor subunit beta [K12272]
- Ecym_7065: translocation protein SEC62 [K12275]
- Ecym_4783: signal peptidase complex subunit 1 [K12946; EC 3.4.-.-]
- Ecym_1522: signal peptidase complex subunit 3 [K12948; EC 3.4.-.-]
- Ecym_3398: Hypothetical protein [K13280; EC 3.4.21.89]
- Ecym_3179: signal recognition particle receptor subunit alpha [K13431]
- Ecym_3025: Hypothetical protein [K16365]
- Ecym_6183: hypothetical protein [K22384]
- Ecym_7464: hypothetical protein [K22386]
- Ecym_3129: Hypothetical protein [K23387]
- Ecym_4177: SRP-independent targeting protein 1 [K27163]
- Ecym_1519: SRP-independent targeting protein 2 [K27164]
- Ecym_3472: SRP-independent targeting protein 3 [K27165]
